Minicystis-rosea (paromita98/RECONSTRUCTION-OF-GENOME-SCALE-METABOLIC-MODEL): xanthohumol biosynthesis
Organism: Minicystis rosea
11 reactions and 5 genes.

reaction | equation | compartment | EC | gene rule | PMID
4-Coumarate:CoA ligase (AMP-forming) | ATP + CoA + 4-Coumarate => H+ + AMP + PPi + 4-Coumaroyl-CoA | cytosol | 6.2.1.12 | NZ_CP016211_1_5548395_5550164 | -
Malonyl-CoA:4-Coumaroyl-CoA malonyltransferase(cyclizing) | 3 H+ + 3 Malonyl-CoA + 4-Coumaroyl-CoA => 3 CO2 + 4 CoA + Isosalipurpol | cytosol | 2.3.1.74, 2.3.1.120 | - | -
malonyl-CoA:4-coumaroyl-CoA malonyltransferase (cyclizing, reducing) | 4 H+ + NADPH + 3 Malonyl-CoA + 4-Coumaroyl-CoA => 3 CO2 + H2O + NADP + 4 CoA + Isoliquiritigenin | cytosol | 2.3.1.74, 2.3.1.120 | - | -
Caffeate:CoA ligase (AMP-forming) | ATP + CoA + Caffeate => H+ + AMP + PPi + Caffeoyl-CoA | cytosol | 6.2.1.12 | NZ_CP016211_1_5548395_5550164 | -
malonyl-CoA:caffeoyl-CoA malonyltransferase (cyclizing) | 3 H+ + 3 Malonyl-CoA + Caffeoyl-CoA => 3 CO2 + 4 CoA + Eriodictyol chalcone | cytosol | 2.3.1.74, 2.3.1.120 | - | -
Ferulate:CoA ligase (AMP-forming) | ATP + CoA + Ferulate => H+ + AMP + PPi + Feruloyl-CoA | cytosol | 6.2.1.12 | NZ_CP016211_1_13304001_13305551 or NZ_CP016211_1_4373717_4372296 or NZ_CP016211_1_5282136_5280625 or NZ_CP016211_1_5548395_5550164 or NZ_CP016211_1_8035431_8036960 | -
malonyl-CoA:feruloyl-CoA malonyltransferase (cyclizing) | 3 H+ + 3 Malonyl-CoA + Feruloyl-CoA => 3 CO2 + 4 CoA + Homoeriodictyol chalcone | cytosol | 2.3.1.74, 2.3.1.120 | - | -
Sinapate:CoA ligase (AMP-forming) | ATP + CoA + Sinapate => H+ + AMP + PPi + Sinapoyl-CoA | cytosol | 6.2.1.12 | NZ_CP016211_1_5548395_5550164 | -
trans-Cinnamate:CoA ligase (AMP-forming) | ATP + CoA + (E)-Cinnamate => H+ + AMP + PPi + Cinnamoyl-CoA | cytosol | 6.2.1.12 | NZ_CP016211_1_5548395_5550164 | -
malonyl-CoA:cinnamoyl-CoA malonyltransferase (cyclizing) | 3 H+ + 3 Malonyl-CoA + Cinnamoyl-CoA => 3 CO2 + 4 CoA + Pinocembrin chalcone | cytosol | 2.3.1.74, 2.3.1.120 | - | -
4-coumarate:CoA ligase (AMP-forming) | ATP + CoA + 5-Hydroxyferulate => AMP + PPi + 5-Hydroxyferuloyl-CoA | cytosol | 6.2.1.12 | NZ_CP016211_1_5548395_5550164 | -